Organism: Actinidia chinensis
Source: MapMan bin assignment (PLAZA 5.0)

Genes assigned to this bin (2):
- Actinidia33805
- Actinidia04555

MapMan bin: Multi-process regulation > TOR (Target Of Rapamycin) signalling > protein kinase (YAK1)
Identifier: 27.10.3
Parent bin: Multi-process regulation > TOR (Target Of Rapamycin) signalling
